Organism: Cannabis sativa
Source: PlantRegMap
Method: promoter scan with the factor's binding motif, no further support

Genes with the motif in their promoter (370):
PK16344.1, PK14464.1, PK06678.1_2, PK26279.1, PK10169.1, PK15926.2, PK16299.1_59, PK12638.1_3, PK26260.1_2, PK07858.1, PK20358.2, PK18089.1, PK09962.1, PK23787.1, PK11928.1, PK04844.4, PK11843.1_4, PK06704.2, PK00138.2, PK28921.1, PK19173.3_28, PK04583.1_2, PK11261.4_3, PK11281.1_4, PK02709.1_6,
PK28034.1, PK23862.1, PK28756.1, PK07044.1, PK09585.1, PK25834.1_38, PK15358.1, PK24725.1_3, PK08943.1, PK13637.2, PK02789.4_2, PK15999.1, PK02091.1, PK10953.1_3, PK15582.2_3, PK25808.1, PK10333.2, PK03994.1, PK24197.1, PK12651.1_3, PK00124.1_2, PK11558.1, PK03973.2, PK17602.3, PK16299.1_153,
PK01023.14_58, PK11176.6, PK21355.1, PK03074.1_3, PK28324.1, PK23710.1, PK04884.1_2, PK10425.1_4, PK03167.2, PK10405.2, PK20833.1, PK13977.1, PK12651.1, PK04477.1, PK14283.1_4, PK12902.1, PK01417.1_7, PK16963.1, PK23631.1, PK06154.1_2, PK13022.1_2, PK06955.1, PK07488.1_2, PK24725.1, PK19096.1_2,
PK13371.1_3, PK14665.7, PK15393.2, PK03253.1_3, PK11751.1_2, PK20425.1, PK06678.1, PK22243.1, PK04583.1, PK17464.1_2, PK29420.1, PK15393.1, PK29400.1, PK23862.1_2, PK04884.1, PK02987.4_275, PK06411.2_2, PK10836.3_6, PK16796.1_2, PK13268.1_2, PK11843.1_3, PK03731.1, PK14798.1, PK23242.1, PK02987.2_118,
PK25743.1, PK21005.1_6, PK01487.1_369, PK17878.1, PK27151.1_2, PK23889.1, PK19800.1_3, PK04705.2, PK19106.1_4, PK25745.1, PK22807.1, PK26005.1_2, PK02677.2_113, PK01750.1, PK17464.1, PK27896.1_2, PK03597.2, PK12755.1_4, PK22538.1_3, PK08691.1, PK14283.2_5, PK15016.1, PK21005.1, PK29281.1, PK12755.1_3,
PK14181.1, PK28368.1, PK16358.1, PK02488.1_2, PK25808.1_2, PK01073.1, PK25703.1_2, PK11776.1_4, PK18256.1, PK27936.1_2, PK08390.1, PK11907.1, PK21035.1, PK08579.1, PK03328.5, PK04987.1_2, PK11332.1, PK14283.1_5, PK01615.1_5, PK18498.1, PK26163.1, PK16644.2, PK09674.1, PK26837.1, PK12834.1_2,
PK26005.1, PK01460.1, PK00731.1, PK05787.1, PK29420.1_2, PK09478.3_2, PK14278.5, PK18549.1_76, PK03237.2, PK21111.1_2, PK21378.1_3, PK12765.1_3, PK02079.1, PK13692.4_20, PK06341.1, PK10983.5_32, PK28597.1, PK24725.1_2, PK05552.1, PK04278.1_3, PK05880.1_2, PK19005.1, PK24197.1_2, PK00202.4, PK05989.1,
PK00086.1, PK04242.1_2, PK25415.1_2, PK08028.1_2, PK01139.1_2, PK04242.2, PK20763.1, PK10953.2_2, PK28983.1, PK18026.1_2, PK25821.1, PK20358.1, PK13110.1, PK08457.1, PK07101.1, PK04812.1_2, PK02987.4_77, PK02865.1, PK06614.4_51, PK29475.1_2, PK00086.1_2, PK01487.1_36, PK10879.1, PK11834.1_2, PK27111.1,
PK24316.1, PK14283.2_3, PK16297.1_3, PK14852.1_2, PK14817.2, PK07488.1_3, PK02987.2_234, PK00879.1, PK13637.2_2, PK19005.1_2, PK17260.1_3, PK20187.1, PK04888.1_2, PK08943.2, PK19581.1_2, PK02325.4, PK03729.1_2, PK17480.1_2, PK05101.2_2, PK05787.1_2, PK19779.1, PK19931.1, PK16306.2_3, PK04844.6, PK05101.2_3,
PK22203.1, PK22449.1, PK24733.1, PK24197.1_3, PK00355.1, PK02987.2_70, PK18026.1, PK04477.2, PK21111.1, PK22948.1_2, PK11332.1_2, PK11513.1_2, PK06411.1_2, PK29475.1, PK15386.1_2, PK03074.2_3, PK03253.2_3, PK14817.1, PK15907.1_3, PK01301.1, PK18114.1, PK09478.3, PK00564.1_6, PK16299.1_357, PK19181.1,
PK02960.1_2, PK12587.1, PK17114.1_9, PK09305.1_3, PK12649.1, PK19000.1, PK29770.1_2, PK27896.1_4, PK00864.1, PK02860.1_4, PK14283.1_3, PK22302.1, PK22366.1_18, PK26195.1, PK20714.1_2, PK11119.1_3, PK25206.1_2, PK12392.1, PK12671.2, PK01102.4_2, PK04643.2, PK26034.1, PK15710.1, PK14278.15, PK05571.1,
PK25489.1_2, PK24671.1, PK01487.1_716, PK06350.1_4, PK05101.2, PK01950.1_2, PK09072.1, PK29824.1_2, PK05793.1, PK26178.1, PK01139.2_2, PK07796.2_2, PK29280.1, PK03237.1, PK14684.4_2, PK08089.1_3, PK12985.1_3, PK29240.1_2, PK03779.1, PK16796.1, PK10836.12_5, PK13765.1, PK13927.1, PK06820.1, PK01073.3,
PK09072.1_2, PK01289.1, PK03167.2_2, PK18039.2, PK01023.14_66, PK03078.1_2, PK04906.1, PK15386.1_9, PK10333.1, PK09510.1_4, PK11381.2_2, PK25964.1, PK02780.1, PK13794.3, PK17480.1, PK26660.1, PK12208.2_2, PK05880.1, PK12638.2, PK02960.1_3, PK15582.2_4, PK29263.1, PK12902.2, PK19581.1_3, PK04004.1_5,
PK19440.1_2, PK17657.1, PK19218.1, PK01289.1_2, PK14852.1, PK01898.2, PK01972.4_2, PK17732.1, PK25703.1, PK02128.1, PK06593.2_2, PK05395.1, PK00098.5, PK11718.1, PK04812.1, PK29250.1_2, PK02987.4_3, PK09996.1, PK14285.1_4, PK15169.1, PK02987.4_51, PK11718.1_2, PK04278.1_2, PK14283.2_4, PK28324.1_2,
PK02094.1, PK02987.2_42, PK19594.1, PK02491.1_3, PK29824.1_3, PK12208.2, PK06593.1_3, PK23186.1, PK29314.1, PK23932.1, PK09570.4, PK24733.1_2, PK04986.1_2, PK03973.2_2, PK24671.1_2, PK29770.1_3, PK05989.1_2, PK02987.4_139, PK05495.2, PK27416.2

Regulon: PK07387.1 targets
